3-deoxy-D-manno-octulosonate biosynthesis in Aliidiomarina halalkaliphila

Class: Carbohydrate biosynthesis. Proteins placed by automatic annotation (unreviewed entries).

Sub-pathway: 3-deoxy-D-manno-octulosonate from D-ribulose 5-phosphate
Step 2 of 3: 3-deoxy-8-phosphooctulonate synthase (EC 2.5.1.55). Genes: kdsA (FM042_00965, A0A552X381)
  D-arabinose 5-phosphate + phosphoenolpyruvate + H2O = 3-deoxy-alpha-D-manno-2-octulosonate-8-phosphate + phosphate [RHEA:14053]
